A KEGG organism pathway
Organism: Aerosticca soli (Prokaryotes > Bacteria > other Gammaproteobacteria > Aerosticca)
The steps and any description are KEGG's general ones. This genome's genes are matched to them by orthology.
Only part of this genome's gene assignments is listed here.

Reaction sequence 1
1. Phosphatidate => CDP-diacylglycerol. CTP + Phosphatidate <=> Diphosphate + CDP-diacylglycerol (R01799, EC 2.7.7.41). Catalysed by phosphatidate cytidylyltransferase: ALSL_1069.
2. CDP-diacylglycerol => Phosphatidylserine. CDP-diacylglycerol + L-Serine <=> CMP + Phosphatidylserine (R01800, EC 2.7.8.8). Catalysed by CDP-diacylglycerol---serine O-phosphatidyltransferase: ALSL_1056.
3. Phosphatidylserine => Phosphatidylethanolamine. Phosphatidylserine <=> Phosphatidylethanolamine + CO2 (R02055, EC 4.1.1.65). Catalysed by phosphatidylserine decarboxylase: ALSL_1011.

Further reactions
* 1,2-Diacyl-sn-glycerol => Phosphatidate. ATP + 1,2-Diacyl-sn-glycerol <=> ADP + Phosphatidate (R02240, EC 2.7.1.107). Catalysed by diacylglycerol kinase (ATP): ALSL_2157.
* Phosphatidylcholine => 1-Acyl-sn-glycero-3-phosphocholine. Phosphatidylcholine + H2O <=> 1-Acyl-sn-glycero-3-phosphocholine + Fatty acid (R01315, EC 3.1.1.4). Catalysed by phospholipase A1/A2: ALSL_0952.
* Phosphatidylcholine => 2-Acyl-sn-glycero-3-phosphocholine. Phosphatidylcholine + H2O <=> 2-Acyl-sn-glycero-3-phosphocholine + Fatty acid (R01316, EC 3.1.1.32). Catalysed by phospholipase A1/A2: ALSL_0952.
* sn-Glycero-3-phosphocholine => sn-Glycerol 3-phosphate + Choline. sn-Glycero-3-phosphocholine + H2O <=> Choline + sn-Glycerol 3-phosphate (R01030, EC 3.1.4.46). Catalysed by glycerophosphoryl diester phosphodiesterase: ALSL_0375.
* sn-Glycerol 3-phosphate <=> Glycerone phosphate. sn-Glycerol 3-phosphate + NAD+ <=> Glycerone phosphate + NADH + H+ (R00842, EC 1.1.1.94). Catalysed by glycerol-3-phosphate dehydrogenase (NAD(P)+): ALSL_0099.
* sn-Glycerol 3-phosphate <=> Glycerone phosphate. sn-Glycerol 3-phosphate + NADP+ <=> Glycerone phosphate + NADPH + H+ (R00844, EC 1.1.1.94). Catalysed by glycerol-3-phosphate dehydrogenase (NAD(P)+): ALSL_0099.
* sn-Glycerol 3-phosphate <=> Glycerone phosphate. sn-Glycerol 3-phosphate + FAD <=> Glycerone phosphate + FADH2 (R00848, EC 1.1.5.3). Catalysed by glycerol-3-phosphate dehydrogenase: ALSL_0802.
* sn-Glycerol 3-phosphate => 1-Acyl-sn-glycerol 3-phosphate. sn-Glycerol 3-phosphate + Acyl-CoA <=> 1-Acyl-sn-glycerol 3-phosphate + CoA (R00851, EC 2.3.1.15). Catalysed by glycerol-3-phosphate O-acyltransferase: ALSL_2554.
* Phosphatidylserine => 2-Acyl-sn-glycero-3-phosphoserine. Phosphatidylserine + H2O <=> 2-Acyl-sn-glycero-3-phosphoserine + Fatty acid (R04034, EC 3.1.1.32). Catalysed by phospholipase A1/A2: ALSL_0952.
* Phosphatidylethanolamine => 1-Acyl-sn-glycero-3-phosphoethanolamine. Phosphatidylethanolamine + H2O <=> 1-Acyl-sn-glycero-3-phosphoethanolamine + Fatty acid (R02053, EC 3.1.1.4). Catalysed by phospholipase A1/A2: ALSL_0952.
* sn-Glycero-3-phosphoethanolamine => Ethanolamine + sn-Glycerol 3-phosphate. sn-Glycero-3-phosphoethanolamine + H2O <=> Ethanolamine + sn-Glycerol 3-phosphate (R01470, EC 3.1.4.46). Catalysed by glycerophosphoryl diester phosphodiesterase: ALSL_0375.
* Phosphatidylethanolamine => 2-Acyl-sn-glycero-3-phosphoethanolamine. Phosphatidylethanolamine + H2O <=> 2-Acyl-sn-glycero-3-phosphoethanolamine + Fatty acid (R02054, EC 3.1.1.32). Catalysed by phospholipase A1/A2: ALSL_0952.
* CDP-diacylglycerol => Phosphatidylglycerophosphate. CDP-diacylglycerol + sn-Glycerol 3-phosphate <=> CMP + Phosphatidylglycerophosphate (R01801, EC 2.7.8.5). Catalysed by CDP-diacylglycerol---glycerol-3-phosphate 3-phosphatidyltransferase: ALSL_0456.
* Phosphatidylglycerophosphate => Phosphatidylglycerol. Phosphatidylglycerophosphate + H2O <=> Phosphatidylglycerol + Orthophosphate (R02029, EC 3.1.3.27). Catalysed by phosphatidylglycerophosphatase A: ALSL_1297; phosphatidylglycerophosphatase C: ALSL_2290.
* Phosphatidylglycerol => Cardiolipin. 2 Phosphatidylglycerol <=> Cardiolipin + Glycerol (R07390, EC 2.7.8.-). Catalysed by cardiolipin synthase A/B: ALSL_1494, ALSL_1784.
* Phosphatidylglycerol => Cardiolipin. Phosphatidylglycerol + Phosphatidylethanolamine <=> Cardiolipin + Ethanolamine (R11062, EC 2.7.8.-). Catalysed by cardiolipin synthase C: ALSL_0054.

This pathway is Glycerophospholipid metabolism - Aerosticca soli.
KEGG pathway rbd00564
Class: Metabolism > Lipid metabolism

Modules complete in this genome
* Phosphatidylethanolamine (PE) biosynthesis, PA => PS => PE (M00093)
